Organism: Canis lupus familiaris
Source: Rat Genome Database Pathway Ontology annotations
Evidence codes: ISO sequence orthology

Genes annotated directly: ISO from SMPDB (59):
- ABCC8 (ATP binding cassette subfamily C member 8)
- ABCC9 (ATP binding cassette subfamily C member 9)
- ADRB1 (adrenoceptor beta 1)
- AGTR1 (angiotensin II receptor type 1)
- ALG10 (ALG10 alpha-1,2-glucosyltransferase)
- ATP1A1 (ATPase Na+/K+ transporting subunit alpha 1)
- ATP1A3 (ATPase Na+/K+ transporting subunit alpha 3)
- ATP1A4 (ATPase Na+/K+ transporting subunit alpha 4)
- ATP1B1 (ATPase Na+/K+ transporting subunit beta 1)
- ATP1B2 (ATPase Na+/K+ transporting subunit beta 2)
- ATP1B3 (ATPase Na+/K+ transporting subunit beta 3)
- ATP1B4 (ATPase Na+/K+ transporting family member beta 4)
- ATP2A2 (ATPase sarcoplasmic/endoplasmic reticulum Ca2+ transporting 2)
- CACNA1C (calcium voltage-gated channel subunit alpha1 C)
- CACNA1G (calcium voltage-gated channel subunit alpha1 G)
- CACNA1H (calcium voltage-gated channel subunit alpha1 H)
- CACNA2D2 (calcium voltage-gated channel auxiliary subunit alpha2delta 2)
- CACNB1 (calcium voltage-gated channel auxiliary subunit beta 1)
- CALM1 (calmodulin 1)
- CHRM2 (cholinergic receptor muscarinic 2)
- DLG1 (discs large MAGUK scaffold protein 1)
- FXYD2 (FXYD domain containing ion transport regulator 2)
- HCN4 (hyperpolarization activated cyclic nucleotide gated potassium channel 4)
- ITPR1 (inositol 1,4,5-trisphosphate receptor type 1)
- KCNA5 (potassium voltage-gated channel subfamily A member 5)
- KCND3 (potassium voltage-gated channel subfamily D member 3)
- KCNE1 (potassium voltage-gated channel subfamily E regulatory subunit 1)
- KCNE2 (potassium voltage-gated channel subfamily E regulatory subunit 2)
- KCNH2 (potassium voltage-gated channel subfamily H member 2)
- KCNIP2 (potassium voltage-gated channel interacting protein 2)
- KCNJ11 (potassium inwardly rectifying channel subfamily J member 11)
- KCNJ2 (potassium inwardly rectifying channel subfamily J member 2)
- KCNJ3 (potassium inwardly rectifying channel subfamily J member 3)
- KCNJ4 (potassium inwardly rectifying channel subfamily J member 4)
- KCNJ5 (potassium inwardly rectifying channel subfamily J member 5)
- KCNJ8 (potassium inwardly rectifying channel subfamily J member 8)
- KCNK1 (potassium two pore domain channel subfamily K member 1)
- KCNQ1 (potassium voltage-gated channel subfamily Q member 1)
- MYLK (myosin light chain kinase)
- PLCB1 (phospholipase C beta 1)
- PLN (phospholamban)
- PRKACA (protein kinase cAMP-activated catalytic subunit alpha)
- PRKAR1A (protein kinase cAMP-dependent type I regulatory subunit alpha)
- RYR2 (ryanodine receptor 2)
- SCN5A (sodium voltage-gated channel alpha subunit 5)
- SLC8A1 (solute carrier family 8 member A1)
- SNTA1 (syntrophin alpha 1)
- SNTB1 (syntrophin beta 1)
- SNTB2 (syntrophin beta 2)
- TNNC1 (troponin C1, slow skeletal and cardiac type)
- TNNC2 (troponin C2, fast skeletal type)
- TNNI1 (troponin I1, slow skeletal type)
- TNNI2 (troponin I2, fast skeletal type)
- TNNI3 (troponin I3, cardiac type)
- TNNT1 (troponin T1, slow skeletal type)
- TNNT2 (troponin T2, cardiac type)
- TNNT3 (troponin T3, fast skeletal type)
- TPM1 (tropomyosin 1)
- TPM2 (tropomyosin 2)

Pathway: dobutamine pharmacodynamics pathway
The pathway of dobutamine-target interaction and of the biochemical or physiological responses to drug. The drug is an agonist of beta 1 adrenergic receptor used in the treatment of heart failure. Genetic variations can cause differences in the response of the organism to the drug.
Identifier: PW:0002384
Parent terms: is a dobutamine drug pathway
